1-deoxy-D-xylulose 5-phosphate biosynthesis in Ditibartonella apis

Class: Metabolic intermediate biosynthesis. Proteins placed by automatic annotation (unreviewed entries).

Sub-pathway: 1-deoxy-D-xylulose 5-phosphate from D-glyceraldehyde 3-phosphate and pyruvate
Step 1 of 1: 1-deoxy-D-xylulose-5-phosphate synthase (EC 2.2.1.7). Genes: dxs (PEB0149_006940, A0A1R0F8L4)
  D-glyceraldehyde 3-phosphate + pyruvate + H(+) = 1-deoxy-D-xylulose 5-phosphate + CO2 [RHEA:12605]
